DTTP biosynthesis in Candidatus Weimeria bifida

Class: Pyrimidine metabolism. Proteins placed by automatic annotation (unreviewed entries).

Member: thymidylate synthase (EC 2.1.1.45). Genes: thyA (FRC54_10740, A0A6N7J3L6)
  dUMP + (6R)-5,10-methylene-5,6,7,8-tetrahydrofolate = 7,8-dihydrofolate + dTMP [RHEA:12104]
